Lipoprotein biosynthesis (N-acyl transfer) in Thiorhodococcus minor

Class: Protein modification. Proteins placed by automatic annotation (unreviewed entries).

Member: apolipoprotein N-acyltransferase (EC 2.3.1.269). Genes: lnt (G3446_07315, A0A6M0JWZ5)
  N-terminal S-1,2-diacyl-sn-glyceryl-L-cysteinyl-[lipoprotein] + a glycerophospholipid = N-acyl-S-1,2-diacyl-sn-glyceryl-L-cysteinyl-[lipoprotein] + a 2-acyl-sn-glycero-3-phospholipid + H(+) [RHEA:48228]
